L-arginine biosynthesis in Rhizophagus irregularis DAOM 197198w

Class: Amino-acid biosynthesis. Proteins placed by automatic annotation (unreviewed entries).

Sub-pathway: N(2)-acetyl-L-ornithine from L-glutamate
Step 1 of 4: amino-acid N-acetyltransferase (EC 2.3.1.1). Genes: RirG_247980 (A0A015I7D2)
  L-glutamate + acetyl-CoA = N-acetyl-L-glutamate + CoA + H(+) [RHEA:24292]
Step 1 of 4: amino-acid N-acetyltransferase (EC 2.3.1.1); glutamate N-acetyltransferase (EC 2.3.1.35). Genes: RirG_058830 (A0A015LLP6)
  L-glutamate + acetyl-CoA = N-acetyl-L-glutamate + CoA + H(+) [RHEA:24292]
  N(2)-acetyl-L-ornithine + L-glutamate = N-acetyl-L-glutamate + L-ornithine [RHEA:15349]

Not placed at a step:
Other members. Genes: RirG_160530 (A0A015IZ55), RirG_097780 (A0A015JID3), RirG_111970 (A0A015KJH2)
